Putative Transporters in Allochromatium vinosum DSM 180
Subsystem of EMBL GEMs Allochromatium vinosum DSM 180, a genome-scale metabolic model of Allochromatium vinosum DSM 180. It holds 3 reactions and 1 gene.
The model file names no subsystems; reactions are grouped by the subsystem or pathway that their identifiers have in BiGG, VMH, KEGG or MetaCyc, so a group may be only a fragment of its pathway.

1. 4-aminobutyrate/glutamate antiport
   4-Aminobutanoate [cytosol] + L-Glutamate [extracellular space] ⇌ L-Glutamate [cytosol] + 4-Aminobutanoate [extracellular space]

2. 3-hydroxycinnamic acid transport via proton symport, reversible
   3-hydroxycinnamic acid [extracellular space] + H+ [extracellular space] ⇌ 3-hydroxycinnamic acid [cytosol] + H+ [cytosol]

3. 3-phenylpropionate transport via proton symport, reversible
   H+ [extracellular space] + Phenylpropanoate [extracellular space] ⇌ H+ [cytosol] + Phenylpropanoate [cytosol]
   Genes: WP_012971326.1